Organism: Slackia heliotrinireducens DSM 20476, genome GCF_000023885.1 (Actinomycetota); 4 of 4 orthologous groups of one pathway present.

- SerA, Phosphoglycerate dehydrogenase (COG0111; EC 1.1.1.95): SHEL_RS06610 (WP_012798473.1, 324 aa), SHEL_RS13890 (WP_012799907.1, 304 aa)
- SerC, Phosphoserine aminotransferase (COG1932; EC 2.6.1.52): SHEL_RS13895 (WP_012799908.1, 360 aa)
- SerB, Phosphoserine phosphatase (COG0560; EC 3.1.3.3): SHEL_RS06310 (WP_012798416.1, 233 aa), SHEL_RS11995 (WP_012799548.1, 203 aa)
- GlyA, Glycine/serine hydroxymethyltransferase (COG0112; EC 2.1.2.1): SHEL_RS10570 (WP_012799265.1, 418 aa)

Pathway or system: Serine biosynthesis.
